Sulfur relay system - Crassostrea virginica (eastern oyster)
KEGG pathway cvn04122
Organism: Crassostrea virginica (eastern oyster) (Eukaryotes > Animals > other Protostomes > Mollusks)
The steps and any description are KEGG's general ones. This genome's genes are matched to them by orthology.
Class: Genetic Information Processing > Folding, sorting and degradation

## Interactions and regulation (reference wiring, genes placed by orthology)
  111136090 [iscS] activates 111118153 [TST]/111118224 [TST]/111137690 [TST].
  111118153 [TST]/111118224 [TST]/111137690 [TST] activates 111130526 [MOCS3].
  111099625 [CTU1]/111099660 [CTU1] activates 111134884 [CTU2].
  111136090 [iscS] activates 111130526 [MOCS3].
  111126179 [URM1] activates 111130526 [MOCS3].
  111127774 [MOCS2B]/111130253 [MOCS2B] binds 111130526 [MOCS3].

## Genes
  111136090: cysteine desulfurase, mitochondrial-like [K04487; EC 2.8.1.7]
  111118153: 3-mercaptopyruvate sulfurtransferase-like [K01011; EC 2.8.1.1, 2.8.1.2]
  111118224: 3-mercaptopyruvate sulfurtransferase-like [K01011; EC 2.8.1.1, 2.8.1.2]
  111137690: thiosulfate sulfurtransferase-like [K01011; EC 2.8.1.1, 2.8.1.2]
  111126179: ubiquitin-related modifier 1-like [K12161]
  111130526: LOW QUALITY PROTEIN: adenylyltransferase and sulfurtransferase MOCS3-like [K11996; EC 2.7.7.80, 2.8.1.11]
  111099625: cytoplasmic tRNA 2-thiolation protein 1-like [K14168; EC 2.7.7.-]
  111099660: cytoplasmic tRNA 2-thiolation protein 1-like [K14168; EC 2.7.7.-]
  111134884: cytoplasmic tRNA 2-thiolation protein 2-like isoform X1 [K14169]
  111127774: molybdopterin synthase catalytic subunit-like [K03635; EC 2.8.1.12]
  111130253: molybdopterin synthase catalytic subunit-like [K03635; EC 2.8.1.12]
  111122903: cyclic pyranopterin monophosphate synthase, mitochondrial-like
